EMBL GEMs Pseudomonas litoralis 2SM5: Transport
Organism: Pseudomonas litoralis 2SM5
45 reactions and 42 genes.
The model file names no subsystems; reactions are grouped by the subsystem or pathway that their identifiers have in BiGG, VMH, KEGG or MetaCyc, so a group may be only a fragment of its pathway.

- 4-Hydroxy-L-threonine [extracellular space] <-> 4-Hydroxy-L-threonine [periplasm]. 4-hydroxy-L-threonine transport, encoded by WP_090272556.1.
- 5-Methylthio-D-ribose [extracellular space] + H+ [extracellular space] <-> 5-Methylthio-D-ribose [cytosol] + H+ [cytosol]. 5 Methylthio D ribose transport inout via proton symport, no gene assigned.
- ATP [cytosol] + H2O [cytosol] + R Acetoin [extracellular space] -> ADP [cytosol] + H+ [cytosol] + Phosphate [cytosol] + R Acetoin [cytosol]. Acetoin transport via ABC system, no gene assigned.
- L-Arabinose [extracellular space] + H+ [extracellular space] <-> L-Arabinose [cytosol] + H+ [cytosol]. L-arabinose transport via proton symport, no gene assigned.
- Cadmium [cytosol] + H+ [extracellular space] + Potassium [extracellular space] -> H+ [cytosol] + Potassium [cytosol] + Cadmium [extracellular space]. Cadminum transport out via antiport, encoded by WP_090271443.1.
- Citrate [extracellular space] + H+ [extracellular space] + Nickel [extracellular space] -> Citrate [cytosol] + H+ [cytosol] + Nickel [cytosol]. Citrate transport in via Ni complex, no gene assigned.
- ATP [cytosol] + Cu2+ [cytosol] + H2O [cytosol] -> ADP [cytosol] + H+ [cytosol] + Phosphate [cytosol] + Cu2+ [extracellular space]. Copper export via ATPase (EC 3.6.3.4), encoded by WP_090272968.1.
- ATP [cytosol] + H2O [cytosol] + L-Cystathionine [extracellular space] -> ADP [cytosol] + L-Cystathionine [cytosol] + H+ [cytosol] + Phosphate [cytosol]. L cystine transport via ABC system, no gene assigned.
- H+ [extracellular space] + Diacetyl [cytosol] -> H+ [cytosol] + Diacetyl [extracellular space]. Diacetyl transport out via proton antiport, no gene assigned.
- D-Alanine [extracellular space] + H+ [extracellular space] <-> D-Alanine [cytosol] + H+ [cytosol]. D-alanine transport via proton symport, encoded by WP_090272914.1 or WP_090273549.1.
- H+ [extracellular space] + D-Serine [extracellular space] <-> H+ [cytosol] + D-Serine [cytosol]. D-serine transport via proton symport, encoded by WP_090273549.1.
- ATP [cytosol] + H2O [cytosol] + Fe2+ [extracellular space] -> ADP [cytosol] + Fe2+ [cytosol] + H+ [cytosol] + Phosphate [cytosol]. Iron (II) transport via ABC system, encoded by WP_090273482.1.
- Formate [extracellular space] + H+ [extracellular space] -> Formate [cytosol] + H+ [cytosol]. Formate transport in via proton symport, encoded by WP_090272011.1.
- D-Galactose [extracellular space] + H+ [extracellular space] -> D-Galactose [cytosol] + H+ [cytosol]. D galactose transport in via proton symport, encoded by WP_090272724.1.
- D-Galacturonate [extracellular space] + H+ [extracellular space] <-> D-Galacturonate [cytosol] + H+ [cytosol]. D-galacturonate transport via proton symport, reversible, encoded by WP_090275202.1.
- D-Glucuronate [extracellular space] + H+ [extracellular space] <-> D-Glucuronate [cytosol] + H+ [cytosol]. D-glucuronate transport via proton symport, reversible, encoded by WP_090275202.1.
- Glycine betaine [extracellular space] + H+ [extracellular space] <-> Glycine betaine [cytosol] + H+ [cytosol]. Glycine betaine transport via proton symport, reversible, encoded by WP_090276036.1.
- H+ [extracellular space] + Hexadecanoate (n-C16:0) [extracellular space] -> H+ [cytosol] + Hexadecanoate (n-C16:0) [cytosol]. Hexadecanoate transport via proton symport, encoded by WP_090272582.1.
- H+ [periplasm] + Hexadecanoate (n-C16:0) [periplasm] -> H+ [cytosol] + Hexadecanoate (n-C16:0) [cytosol]. Hexadecanoate transport via proton symport, encoded by WP_090272582.1 or WP_090273142.1.
- Hg2+ [extracellular space] <-> Hg2+ [cytosol]. Mercury transport, no gene assigned.
- H+ [extracellular space] + L-Isoleucine [extracellular space] <-> H+ [cytosol] + L-Isoleucine [cytosol]. L isoleucine reversible transport via proton symport, encoded by WP_090272291.1.
- H+ [extracellular space] + L-Leucine [extracellular space] <-> H+ [cytosol] + L-Leucine [cytosol]. L leucine reversible transport via proton symport, encoded by WP_090272291.1.
- L-Leucine [periplasm] + Sodium [periplasm] <-> L-Leucine [cytosol] + Sodium [cytosol]. L-leucine transport in via sodium symport, encoded by WP_090272291.1.
- ATP [cytosol] + H2O [cytosol] + Maltohexaose [extracellular space] -> ADP [cytosol] + H+ [cytosol] + Maltohexaose [cytosol] + Phosphate [cytosol]. Maltohexaose transport via ABC system, no gene assigned.
- ATP [cytosol] + H2O [cytosol] + L-Methionine [extracellular space] -> ADP [cytosol] + H+ [cytosol] + L-Methionine [cytosol] + Phosphate [cytosol]. L-methionine transport via ABC system, encoded by WP_090275874.1 and WP_090275877.1 and WP_090275879.1.
- Magnesium [extracellular space] -> Magnesium [cytosol]. Magnesium transport in/out via permease (no H+), encoded by WP_090273337.1.
- 4 H+ [cytosol] + Sodium [cytosol] + NADH [cytosol] + Ubiquinone-8 [cytosol] -> NAD+ [cytosol] + Ubiquinol-8 [cytosol] + 3 H+ [periplasm] + Sodium [periplasm]. NADH: quinone oxidoreductas, NQR-type, encoded by WP_090273025.1 and WP_090273026.1 and WP_090273027.1 and WP_090273028.1 and WP_090273029.1 and WP_090273030.1.
- Sodium [cytosol] + 2 H+ [extracellular space] -> 2 H+ [cytosol] + Sodium [extracellular space]. Sodium proton antiporter (H:NA is 2), encoded by WP_090272428.1.
- H+ [periplasm] + Ammonium [periplasm] -> H+ [cytosol] + Ammonium [cytosol]. Ammonia ireversible transport (periplasm), encoded by WP_090274761.1.
- Nitrate [cytosol] + H+ [extracellular space] -> H+ [cytosol] + Nitrate [extracellular space]. Nitrate transport in via proton symport, no gene assigned.
- H+ [extracellular space] + Octadecanoate (n-C18:0) [extracellular space] -> H+ [cytosol] + Octadecanoate (n-C18:0) [cytosol]. Octadecanoate transport via proton symport, encoded by WP_090272582.1.
- H+ [periplasm] + Octadecanoate (n-C18:0) [periplasm] -> H+ [cytosol] + Octadecanoate (n-C18:0) [cytosol]. Octadecanoate transport via proton symport, encoded by WP_090276257.1.
- H+ [periplasm] + Octadecenoate (n-C18:1) [periplasm] -> H+ [cytosol] + Octadecenoate (n-C18:1) [cytosol]. Octadecenoate transport via proton symport, encoded by WP_090276257.1.
- 3 H+ [cytosol] + NAD+ [cytosol] + Ferredoxin (reduced form 4:2) [cytosol] -> NADH [cytosol] + 2 H+ [extracellular space] + Ferredoxin (oxidized form 4:2) [cytosol]. Ferredoxin:NAD oxidoreductase ( 2 protons traslocation), encoded by WP_090272378.1 and WP_090272379.1 and WP_090272380.1 and WP_090272381.1 and WP_090272382.1 and WP_090272383.1.
- H+ [extracellular space] + Shikimate [extracellular space] <-> H+ [cytosol] + Shikimate [cytosol]. SKMt2, encoded by WP_090273468.1.
- H+ [extracellular space] + Sulfate [extracellular space] -> H+ [cytosol] + Sulfate [cytosol]. Sulfate transport in via proton symport, encoded by WP_090271468.1 or WP_090272090.1 or WP_090275418.1.
- Sulfur [extracellular space] <-> Sulfur [cytosol]. Sulfur diffusion, spontaneous (no gene).
- ATP [cytosol] + H2O [cytosol] + Sulfate [extracellular space] -> ADP [cytosol] + H+ [cytosol] + Phosphate [cytosol] + Sulfate [cytosol]. Sulfate transport via ABC system (EC 3.6.3.25), encoded by WP_090275418.1 or (WP_090276006.1 and WP_090276007.1 and WP_090276009.1 and WP_090276688.1).
- Phosphoenolpyruvate [cytosol] + Trehalose [extracellular space] -> Pyruvate [cytosol] + Alpha,alpha'-Trehalose 6-phosphate [cytosol]. Trehalose transport via PEP:Pyr PTS (EC 2.7.1.69), no gene assigned.
- ATP [cytosol] + H2O [cytosol] + Thiosulfate [extracellular space] -> ADP [cytosol] + H+ [cytosol] + Phosphate [cytosol] + Thiosulfate [cytosol]. Thiosulfate transport via ABC system (EC 3.6.3.25), encoded by WP_090275418.1 or (WP_090276006.1 and WP_090276007.1 and WP_090276009.1 and WP_090276688.1).
- H+ [extracellular space] + Tetradecanoate (n-C14:0) [extracellular space] -> H+ [cytosol] + Tetradecanoate (n-C14:0) [cytosol]. Tetradecanoate transport via proton symport, encoded by WP_090272582.1.
- H+ [extracellular space] + L-Tyrosine [extracellular space] <-> H+ [cytosol] + L-Tyrosine [cytosol]. L tyrosine reversible transport via proton symport, encoded by WP_090272727.1.
- H+ [extracellular space] + Uracil [extracellular space] -> H+ [cytosol] + Uracil [cytosol]. Uracil transport in via proton symport, encoded by WP_090271575.1.
- H+ [extracellular space] + L-Valine [extracellular space] <-> H+ [cytosol] + L-Valine [cytosol]. L valine reversible transport via proton symport, encoded by WP_090272291.1.
- Zinc [cytosol] + H+ [extracellular space] + Potassium [extracellular space] -> H+ [cytosol] + Potassium [cytosol] + Zinc [extracellular space]. Zinc transport out via antiport, encoded by WP_090271443.1.